Organism: Eragrostis curvula
Source: MapMan bin assignment (PLAZA 5.0)

Genes assigned to this bin (5):
EJB05_11564 EJB05_18683 EJB05_43326 EJB05_53979 EJB05_55484

MapMan bin: Chromatin organisation > nucleosome remodeling > SWR1 chromatin remodeling complex > helicase component RVB
Identifier: 12.4.4.5
Parent bin: Chromatin organisation > nucleosome remodeling > SWR1 chromatin remodeling complex
